UMP biosynthesis via salvage pathway in Halopelagius longus

Class: Pyrimidine metabolism. Proteins placed by automatic annotation (unreviewed entries).

Sub-pathway: UMP from uracil
Step 1 of 1: uracil phosphoribosyltransferase (EC 2.4.2.9). Genes: upp (DWB78_09235, A0A1H1EUJ6)
  UMP + diphosphate = 5-phospho-alpha-D-ribose 1-diphosphate + uracil [RHEA:13017]

Sub-pathway: UMP from uridine
Step 1 of 1: uridine/cytidine kinase (EC 2.7.1.48). Genes: udk (DWB78_14635, A0A1H0Z6U2)
  cytidine + ATP = CMP + ADP + H(+) [RHEA:24674]
  uridine + ATP = UMP + ADP + H(+) [RHEA:16825]
